# Oxidative phosphorylation - Massilia litorea
KEGG pathway mlir00190
Organism: Massilia litorea (Prokaryotes > Bacteria > Betaproteobacteria > Massilia)
The steps and any description are KEGG's general ones. This genome's genes are matched to them by orthology.
Class: Metabolism > Energy metabolism

Reactions:
  Succinate + Quinone => Fumarate + Hydroquinone. Quinone + Succinate <=> Hydroquinone + Fumarate (R02164, EC 1.3.5.1). Catalysed by succinate dehydrogenase flavoprotein subunit: LPB04_12545; succinate dehydrogenase iron-sulfur subunit: LPB04_12550; succinate dehydrogenase cytochrome b subunit: sdhC (LPB04_12535); succinate dehydrogenase membrane anchor subunit: sdhD (LPB04_12540).
  Ubiquinone + NADH + H+ => Ubiquinol + NAD+. Ubiquinone + NADH + H+ + 4 H+ <=> Ubiquinol + NAD+ + 4 H+ (R11945, EC 7.1.1.2). Catalysed by NADH-quinone oxidoreductase subunit A: LPB04_13275; NADH-quinone oxidoreductase subunit B: LPB04_13280; NADH-quinone oxidoreductase subunit C: LPB04_13285; NADH-quinone oxidoreductase subunit D: LPB04_13290; NADH-quinone oxidoreductase subunit E: nuoE (LPB04_13295); NADH-quinone oxidoreductase subunit F: nuoF (LPB04_13300); NADH-quinone oxidoreductase subunit G: LPB04_13305; NADH-quinone oxidoreductase subunit H: nuoH (LPB04_13310); NADH-quinone oxidoreductase subunit I: nuoI (LPB04_13315); NADH-quinone oxidoreductase subunit J: LPB04_13320; NADH-quinone oxidoreductase subunit K: nuoK (LPB04_13325); NADH-quinone oxidoreductase subunit L: nuoL (LPB04_13330); NADH-quinone oxidoreductase subunit M: LPB04_13335; NADH-quinone oxidoreductase subunit N: nuoN (LPB04_13340).

Other genes on the map:
  LPB04_20230: NAD(P)/FAD-dependent oxidoreductase [K03885; EC 1.6.5.9]
  petA (LPB04_06935): ubiquinol-cytochrome c reductase iron-sulfur subunit [K00411; EC 7.1.1.8]
  LPB04_06930: cytochrome b N-terminal domain-containing protein [K00412]
  LPB04_06925: cytochrome c1 [K00413]
  LPB04_01335: protoheme IX farnesyltransferase [K02257; EC 2.5.1.141]
  cyoD (LPB04_17470): cytochrome o ubiquinol oxidase subunit IV [K02300]
  LPB04_01360: cytochrome c oxidase subunit 3 [K02276; EC 7.1.1.9]
  LPB04_01615: cytochrome c oxidase subunit 3 [K02276; EC 7.1.1.9]
  ctaD (LPB04_01375): cytochrome c oxidase subunit I [K02274; EC 7.1.1.9]
  ctaD (LPB04_01620): cytochrome c oxidase subunit I [K02274; EC 7.1.1.9]
  ctaD (LPB04_08550): cytochrome c oxidase subunit I [K15408; EC 7.1.1.9]
  coxB (LPB04_01380): cytochrome c oxidase subunit II [K02275; EC 7.1.1.9]
  coxB (LPB04_01625): cytochrome c oxidase subunit II [K02275; EC 7.1.1.9]
  coxB (LPB04_08555): cytochrome c oxidase subunit II [K02275; EC 7.1.1.9]
  LPB04_01370: cytochrome c oxidase assembly protein [K02258]
  LPB04_01340: COX15/CtaA family protein [K02259; EC 1.17.99.9]
  LPB04_01630: c-type cytochrome [K00406]
  cyoC (LPB04_17465): cytochrome o ubiquinol oxidase subunit III [K02299]
  cyoB (LPB04_17460): cytochrome o ubiquinol oxidase subunit I [K02298; EC 7.1.1.3]
  cyoA (LPB04_17455): ubiquinol oxidase subunit II [K02297; EC 7.1.1.3]
  LPB04_14820: cytochrome ubiquinol oxidase subunit I [K00425; EC 7.1.1.7]
  cydB (LPB04_14825): cytochrome d ubiquinol oxidase subunit II [K00426; EC 7.1.1.7]
  LPB04_08525: cache domain-containing protein [K08738]
  LPB04_10285: c-type cytochrome [K08738]
  LPB04_17095: c-type cytochrome [K08738]
  LPB04_06085: F0F1 ATP synthase subunit alpha [K02111; EC 7.1.2.2, 7.2.2.1]
  atpD (LPB04_06095): F0F1 ATP synthase subunit beta [K02112; EC 7.1.2.2, 7.2.2.1]
  atpG (LPB04_06090): F0F1 ATP synthase subunit gamma [K02115]
  LPB04_06080: F0F1 ATP synthase subunit delta [K02113]
  LPB04_06100: F0F1 ATP synthase subunit epsilon [K02114]
  atpB (LPB04_06065): F0F1 ATP synthase subunit A [K02108]
  LPB04_06075: F0F1 ATP synthase subunit B [K02109]
  atpE (LPB04_06070): F0F1 ATP synthase subunit C [K02110]
  ppa (LPB04_20995): inorganic diphosphatase [K01507; EC 3.6.1.1]

Modules complete in this genome:
  NADH:quinone oxidoreductase, prokaryotes (M00144)
  Succinate dehydrogenase, prokaryotes (M00149)
  Cytochrome bc1 complex respiratory unit (M00151)
  Cytochrome c oxidase, prokaryotes (M00155)
  Cytochrome o ubiquinol oxidase (M00417)
  F-type ATPase, prokaryotes and chloroplasts (M00157)
